Glyoxylate and dicarboxylate metabolism in Drosophila melanogaster
Subsystem of BMID000000141998_fly (Mouse-GEM), a genome-scale metabolic model of Drosophila melanogaster. It holds 23 reactions and 18 genes.
The model file names no subsystems; reactions are grouped by the subsystem or pathway that their identifiers have in BiGG, VMH, KEGG or MetaCyc, so a group may be only a fragment of its pathway.

- 3-hydroxypyruvate → 2-hydroxy-3-oxopropanoate in the intracellular. 1 3-hydroxypyruvate = 1 2-hydroxy-3-oxopropanoate (EC 5.3.1.22), encoded by Dmel_CG2227_i. BIGG: HPYRI
BRENDA: BR229
KEGG: R01394
METACYC: RXN0-305
MXNREF: MNXR3014
RHEA: 11952, 11953, 11954, 11955
SEED: rxn01015
- H(+) + NADH(2-) + 2-hydroxy-3-oxopropanoate ⇌ NAD(+) + D-glycerate in the intracellular. 1 H(+) + 1 NADH(2-) + 1 2-hydroxy-3-oxopropanoate = 1 D-glycerate + 1 NAD(+) (EC 1.1.1.-, 1.1.1.60), no gene assigned. BIGG: TRSAR, TRSARr
BIOPATH: RXN00327
KEGG: R01745
METACYC: RXN0-5289
MXNREF: MNXR5147
RHEA: 18845, 18846, 18847, 18848
SEED: rxn01280
UPA: UCR01745, UER00973
- H(+) + NADPH + 2-hydroxy-3-oxopropanoate ⇌ NADP(+) + D-glycerate in the intracellular. 1 H(+) + 1 2-hydroxy-3-oxopropanoate + 1 NADPH = 1 D-glycerate + 1 NADP(+) (EC 1.1.1.60), no gene assigned. BIOPATH: RXN01152
BRENDA: BR29324, BR29324_WOP, BS188416, BS188416_WOP
KEGG: R01747
METACYC: TSA-REDUCT-RXN
MXNREF: MNXR6034
RHEA: 18841, 18842, 18843, 18844
SEED: rxn01281
UPA: UCR01747, UER00974
- H(+) + NADPH + glyoxylate ⇌ NADP(+) + glycolate in the intracellular. 1 H(+) + 1 NADPH + 1 glyoxylate = 1 glycolate + 1 NADP(+) (EC 1.1.1.26, 1.1.1.79), encoded by Dmel_CG1236_i or Dmel_CG18003_i or Dmel_CG18003_2_i or MetaCyc_FBGN0051673_MONOMER_i or MetaCyc_FBGN0051674_MONOMER_i. BIGG: GLYCLTDy, GLYCLTDym
BRENDA: BR29338, BS187805
KEGG: R00465
METACYC: GLYOXYLATE-REDUCTASE-NADP+-RXN
MXNREF: MNXR2760
REACTOME: REACT_101458, REACT_103946, REACT_104969, REACT_16910, REACT_29565, REACT_30803, REACT_78509, REACT_79757, REACT_87538, REACT_89652, REACT_91319, REACT_93956, REACT_95061, REACT_95180
RHEA: 10992, 10993, 10994, 10995
SEED: rxn00324
- hydrogen peroxide + glyoxylate ⇌ dioxygen + glycolate in the intracellular. 1 hydrogen peroxide + 1 glyoxylate = 1 glycolate + 1 dioxygen (EC 1.1.3.-, 1.1.3.15), encoded by Dmel_CG18003_i or Dmel_CG18003_2_i or Dmel_CG1236_i or MetaCyc_FBGN0001172_MONOMER_i or MetaCyc_FBGN0061356_MONOMER_i. BIGG: GLYCTO1, GLYCTO1p
BIOPATH: RXN00927
BRENDA: BS257485
KEGG: R00475
METACYC: RXN-969
MXNREF: MNXR2764
REACTOME: REACT_100543, REACT_106230, REACT_109848, REACT_112171, REACT_113493, REACT_145946, REACT_153032, REACT_153817, REACT_154177, REACT_17020, REACT_31504, REACT_34154, REACT_78041, REACT_92601
RHEA: 25311, 25312, 25313, 25314
UPA: UCR00475, UER00912
- H(+) + NADH(2-) + glyoxylate ⇌ NAD(+) + glycolate in the intracellular. 1 H(+) + 1 NADH(2-) + 1 glyoxylate = 1 glycolate + 1 NAD(+) (EC 1.1.1.26, 1.1.1.29, 1.1.1.79), encoded by Dmel_CG1236_i or Dmel_CG18003_i or Dmel_CG18003_2_i. BIGG: GLYCLTDx
BIOPATH: RXN00110, RXN00522
BRENDA: BR29285, BS187981
KEGG: R00717
METACYC: GLYCOLATE-REDUCTASE-RXN
MXNREF: MNXR2759
RHEA: 18229, 18230, 18231, 18232
SEED: rxn00512
- H2O + 2-phosphonatoglycolate(3-) ⇌ phosphate + glycolate in the intracellular. 1 H2O + 1 2-phosphonatoglycolate(3-) = 1 glycolate + 1 phosphate (EC 3.1.3.18), encoded by MetaCyc_FBGN0029712_MONOMER_i or MetaCyc_FBGN0029801_MONOMER_i or MetaCyc_FBGN0016715_MONOMER_i or MetaCyc_FBGN0031335_MONOMER_i. BIGG: PGLYCP
BRENDA: BR6356
KEGG: R01334
METACYC: GPH-RXN
MXNREF: MNXR4193
RHEA: 14369, 14370, 14371, 14372
SEED: rxn00980
UPA: UCR01334, UER00834, UER00911
- H2O + NAD(+) + glycolaldehyde ⇌ 2 H(+) + NADH(2-) + glycolate in the intracellular. 1 H2O + 1 glycolaldehyde + 1 NAD(+) = 2 H(+) + 1 NADH(2-) + 1 glycolate (EC 1.2.1.21), no gene assigned. BIGG: GCALDD, GCALDDm, GCALDDr
BRENDA: BR36774
KEGG: R01333
METACYC: GLYCOLALD-DEHYDROG-RXN
MXNREF: MNXR2565
RHEA: 20001, 20002, 20003, 20004
SEED: rxn00979
- AH2 + glyoxylate ⇌ an oxidized electron acceptor + glycolate in the intracellular. 1 AH2 + 1 glyoxylate = 1 glycolate + 1 an oxidized electron acceptor (EC 1.1.99.14), no gene assigned. BRENDA: BR33706
KEGG: R00476
METACYC: GLYCOLATEDEHYDRO-RXN
MXNREF: MNXR56637
UPA: UCR00476, UER00830
- H(+) + NADH(2-) + glycolaldehyde ⇌ NAD(+) + ethylene glycol in the intracellular. 1 H(+) + 1 NADH(2-) + 1 glycolaldehyde = 1 ethylene glycol + 1 NAD(+) (EC 1.1.1.77), no gene assigned. KEGG: R01781
METACYC: GLYCOLALDREDUCT-RXN
MXNREF: MNXR14888
RHEA: 27630, 27631, 27632, 27633
SEED: rxn01305
- NAD(+) + glycine + (6S)-5,6,7,8-tetrahydrofolate → NADH(2-) + CO(2) + NH4(+) + (6R)-5,10-methylenetetrahydrofolate in the intracellular. 1 glycine + 1 (6S)-5,6,7,8-tetrahydrofolate + 1 NAD(+) = 1 NADH(2-) + 1 CO(2) + 1 NH4(+) + 1 (6R)-5,10-methylenetetrahydrofolate (EC 1.4.4.2, 1.8.1.4, 2.1.2.10), encoded by Dmel_CG7758_i. BIGG: GLYCL, GLYCL_2, GLYCLm
KEGG: R01221
METACYC: GCVMULTI-RXN
MXNREF: MNXR2758
RHEA: 27758, 27759, 27760, 27761
SEED: rxn00908, rxn12977
- NAD(+) + formate ⇌ NADH(2-) + CO(2) in the intracellular. 1 formate + 1 NAD(+) = 1 NADH(2-) + 1 CO(2) (EC 1.2.1.2), no gene assigned. BIGG: FDH, FDHr
BIOPATH: RXN01003
BRENDA: BR29391, BS189130
KEGG: R00519
METACYC: 1.2.1.2-RXN
MXNREF: MNXR2200
RHEA: 15985, 15986, 15987, 15988
SEED: rxn00371
- H(+) + 2 glyoxylate ⇌ CO(2) + 2-hydroxy-3-oxopropanoate in the intracellular. 1 H(+) + 2 glyoxylate = 1 CO(2) + 1 2-hydroxy-3-oxopropanoate (EC 4.1.1.47), no gene assigned. BIGG: GLXCL
BIOPATH: RXN00883
BRENDA: BR306
KEGG: R00013
METACYC: GLYOCARBOLIG-RXN
MXNREF: MNXR2736
RHEA: 10136, 10137, 10138, 10139
SEED: rxn00010
UPA: UCR00013, UER00831
- 2 H2O + dioxygen → 2 hydrogen peroxide in the intracellular. 2 H2O + 1 dioxygen = 2 hydrogen peroxide (EC 1.11.1.21, 1.11.1.6), encoded by Dmel_CG6871_i or Dmel_CG9314_i or MetaCyc_FBGN0038465_MONOMER_i or MetaCyc_FBGN0000261_MONOMER_i or MetaCyc_FBGN0032061_MONOMER_i. BIGG: CAT, CATm, CATp
BRENDA: BR40494
KEGG: R00009
METACYC: CATAL-RXN, RXN-12121
MXNREF: MNXR1045
REACTOME: REACT_101648, REACT_108235, REACT_121262, REACT_133999, REACT_30681, REACT_615, REACT_79013, REACT_85074, REACT_87638, REACT_89864, REACT_90743, REACT_91037, REACT_91307, REACT_91491, REACT_96832
RHEA: 20309, 20310, 20311, 20312
- 2 H(+) + 3-phospho-D-glycerate + 2-phosphonatoglycolate(3-) ⇌ dioxygen + D-ribulose 1,5-bisphosphate(4-) in the intracellular. 2 H(+) + 1 3-phospho-D-glycerate + 1 2-phosphonatoglycolate(3-) = 1 D-ribulose 1,5-bisphosphate(4-) + 1 dioxygen (EC 4.1.1.-, 4.1.1.39), no gene assigned. KEGG: R03140
METACYC: RXN-961
MXNREF: MNXR13127
- H2O + crotonoyl-CoA(4-) ⇌ (R)-3-hydroxybutanoyl-CoA(4-) in the intracellular. 1 H2O + 1 crotonoyl-CoA(4-) = 1 (R)-3-hydroxybutanoyl-CoA(4-) (EC 1.1.1.36, 4.2.1.55), no gene assigned. BIGG: 3HBCDm
BRENDA: BR433, BS370747
KEGG: R03027
METACYC: 3-HYDROXBUTYRYL-COA-DEHYDRATASE-RXN
MXNREF: MNXR154
RHEA: 17849, 17850, 17851, 17852
SEED: rxn02168
- H2O + mesaconyl-C1-CoA ⇌ (2R,3S)-Œ≤-methylmalyl-CoA in the intracellular. 1 H2O + 1 mesaconyl-C1-CoA = 1 (2R,3S)-Œ≤-methylmalyl-CoA, no gene assigned. KEGG: R05076
METACYC: RXN-8960
MXNREF: MNXR59771
SEED: rxn03440
- (S)-ethylmalonyl-CoA ⇌ methylsuccinyl-CoA in the intracellular. 1 (S)-ethylmalonyl-CoA = 1 methylsuccinyl-CoA, no gene assigned. KEGG: R09292
METACYC: RXN-8958
MXNREF: MNXR37835
- CoA + ATP + (S)-malate ⇌ ADP + phosphate + (S)-malyl-CoA in the intracellular. 1 CoA + 1 ATP + 1 (S)-malate = 1 (S)-malyl-CoA + 1 ADP + 1 phosphate (EC 6.2.1.9), no gene assigned. KEGG: R01256
METACYC: MALATE--COA-LIGASE-RXN
MXNREF: MNXR9750
RHEA: 26193, 26194, 26195, 26196
SEED: rxn00934
- acetyl-CoA(4-) + glyoxylate ⇌ (S)-malyl-CoA in the intracellular. 1 acetyl-CoA(4-) + 1 glyoxylate = 1 (S)-malyl-CoA (EC 4.1.3.24), no gene assigned. BRENDA: BR3371
KEGG: R00473
METACYC: MALYL-COA-LYASE-RXN
MXNREF: MNXR7109
RHEA: 16629, 16630, 16631, 16632
SEED: rxn00331
- H2O + 10-formyltetrahydrofolate(2-) → H(+) + (6S)-5,6,7,8-tetrahydrofolate + formate in the intracellular. 1 H2O + 1 10-formyltetrahydrofolate(2-) = 1 H(+) + 1 formate + 1 (6S)-5,6,7,8-tetrahydrofolate (EC 3.5.1.10), no gene assigned. BIGG: FTHFD
BRENDA: BR22680
KEGG: R00944
METACYC: FORMYLTHFDEFORMYL-RXN
MXNREF: MNXR2317
RHEA: 19833, 19834, 19835, 19836
SEED: rxn00691
UPA: UCR00944, UER00170
- pyruvate + glyoxylate → 4-hydroxy-2-oxoglutarate(2-) in the intracellular. 1 pyruvate + 1 glyoxylate = 1 4-hydroxy-2-oxoglutarate(2-) (EC 4.1.1.3, 4.1.2.14, 4.1.3.16), no gene assigned. BIGG: DDPGA, DDPGAm
BRENDA: BR379
KEGG: R00470
METACYC: 4OH2OXOGLUTARALDOL-RXN
MXNREF: MNXR1487
RHEA: 18169, 18170, 18171, 18172
SEED: rxn00328
- 2 H(+) + 2-oxoglutarate + L-glutamine zwitterion + 2 reduced ferredoxin ⇌ 2 L-glutamate + 2 oxidized ferredoxin in the intracellular. 2 H(+) + 2 reduced ferredoxin + 1 2-oxoglutarate + 1 L-glutamine zwitterion = 2 oxidized ferredoxin + 2 L-glutamate (EC 1.4.7.1), no gene assigned. BRENDA: BR36886, BS259169
KEGG: R00021
METACYC: GLUTAMATE-SYNTHASE-FERREDOXIN-RXN
MXNREF: MNXR35431
SEED: rxn05760, rxn12822
UPA: UCR00021, UER00691

Genes: Dmel_CG2227_i, Dmel_CG18003_i, Dmel_CG18003_2_i, Dmel_CG1236_i, MetaCyc_FBGN0001172_MONOMER_i, MetaCyc_FBGN0061356_MONOMER_i, MetaCyc_FBGN0051673_MONOMER_i, MetaCyc_FBGN0051674_MONOMER_i, Dmel_CG7758_i, Dmel_CG6871_i, Dmel_CG9314_i, MetaCyc_FBGN0038465_MONOMER_i, MetaCyc_FBGN0000261_MONOMER_i, MetaCyc_FBGN0032061_MONOMER_i, MetaCyc_FBGN0029712_MONOMER_i, MetaCyc_FBGN0029801_MONOMER_i, MetaCyc_FBGN0016715_MONOMER_i, MetaCyc_FBGN0031335_MONOMER_i